One carbon pool by folate - Shewanella rhizosphaerae
KEGG pathway srhs00670
Organism: Shewanella rhizosphaerae (Prokaryotes > Bacteria > other Gammaproteobacteria > Shewanella)
The steps and any description are KEGG's general ones. This genome's genes are matched to them by orthology.
Class: Metabolism > Metabolism of cofactors and vitamins

## C1-unit interconversion, prokaryotes (module M00140, complete in this genome)
Step 1: Tetrahydrofolate <=> 5,10-Methylenetetrahydrofolate. 5,10-Methylenetetrahydrofolate + Glycine + H2O <=> Tetrahydrofolate + L-Serine (R00945, EC 2.1.2.1). Catalysed by glycine hydroxymethyltransferase: K0I63_06015.
Step 2: 5,10-Methylenetetrahydrofolate <=> 5,10-Methenyltetrahydrofolate. 5,10-Methylenetetrahydrofolate + NADP+ <=> 5,10-Methenyltetrahydrofolate + NADPH (R01220, EC 1.5.1.5). Catalysed by methylenetetrahydrofolate dehydrogenase (NADP+) / methenyltetrahydrofolate cyclohydrolase: folD (K0I63_13015).
Step 3: 5,10-Methenyltetrahydrofolate <=> 10-Formyltetrahydrofolate. 5,10-Methenyltetrahydrofolate + H2O <=> 10-Formyltetrahydrofolate + H+ (R01655, EC 3.5.4.9). Catalysed by methylenetetrahydrofolate dehydrogenase (NADP+) / methenyltetrahydrofolate cyclohydrolase: folD.
Step 4: 10-Formyltetrahydrofolate <=> Tetrahydrofolate. Tetrahydrofolate + Formate + ATP <=> ADP + Orthophosphate + 10-Formyltetrahydrofolate (R00943, EC 6.3.4.3). Catalysed by formate--tetrahydrofolate ligase: K0I63_02255.

## Further reactions
L-Methionine => S-Adenosyl-L-methionine. Orthophosphate + Diphosphate + S-Adenosyl-L-methionine <=> ATP + L-Methionine + H2O (R00177, EC 2.5.1.6). Catalysed by S-adenosylmethionine synthetase: metK (K0I63_03870), K0I63_17270.
5-Methyltetrahydrofolate <=> Tetrahydrofolate. 5-Methyltetrahydrofolate + L-Homocysteine <=> Tetrahydrofolate + L-Methionine (R00946, EC 2.1.1.13). Catalysed by 5-methyltetrahydrofolate--homocysteine methyltransferase: metH (K0I63_03665).
Tetrahydrofolate <=> 5,10-Methylenetetrahydrofolate. [Protein]-S8-aminomethyldihydrolipoyllysine + Tetrahydrofolate <=> Dihydrolipoylprotein + 5,10-Methylenetetrahydrofolate + Ammonia (R04125, EC 2.1.2.10). Catalysed by glycine cleavage system T protein (aminomethyltransferase): gcvT (K0I63_15865).
5,10-Methylenetetrahydrofolate <=> Dihydrofolate. dUMP + 5,10-Methylenetetrahydrofolate <=> Dihydrofolate + dTMP (R02101, EC 2.1.1.45). Catalysed by thymidylate synthase: K0I63_05270.
Dihydrofolate <=> Tetrahydrofolate. Tetrahydrofolate + NAD+ <=> Dihydrofolate + NADH + H+ (R00936, EC 1.5.1.3). Catalysed by dihydrofolate reductase: folA (K0I63_04510); dihydromonapterin reductase / dihydrofolate reductase: folM (K0I63_00230).
Dihydrofolate <=> Tetrahydrofolate. Tetrahydrofolate + NADP+ <=> Dihydrofolate + NADPH + H+ (R00939, EC 1.5.1.3). Catalysed by dihydrofolate reductase: folA; dihydromonapterin reductase / dihydrofolate reductase: folM.
5,10-Methylenetetrahydrofolate => 5-Methyltetrahydrofolate. 5-Methyltetrahydrofolate + NAD+ <=> 5,10-Methylenetetrahydrofolate + NADH + H+ (R07168, EC 1.5.1.54). Catalysed by methylenetetrahydrofolate reductase (NADH): metF (K0I63_02645).
5,10-Methenyltetrahydrofolate => Folinic acid. Folinic acid <=> 5,10-Methenyltetrahydrofolate + H2O (R02300, EC 2.1.2.10). Catalysed by glycine cleavage system T protein (aminomethyltransferase): gcvT.
Folinic acid => 5,10-Methenyltetrahydrofolate. ATP + Folinic acid + H+ <=> ADP + Orthophosphate + 5,10-Methenyltetrahydrofolate (R02301, EC 6.3.3.2). Catalysed by 5-formyltetrahydrofolate cyclo-ligase: K0I63_15895.
5,10-Methenyltetrahydrofolate => Tetrahydrofolate. 5'-Phosphoribosylglycinamide + 5,10-Methenyltetrahydrofolate + H2O <=> 5'-Phosphoribosyl-N-formylglycinamide + Tetrahydrofolate (R04326, EC 2.1.2.2). Catalysed by phosphoribosylglycinamide formyltransferase 1: purN (K0I63_07735).
10-Formyltetrahydrofolate => Tetrahydrofolate. 10-Formyltetrahydrofolate + H2O <=> Formate + Tetrahydrofolate (R00944, EC 3.5.1.10). Catalysed by formyltetrahydrofolate deformylase: purU (K0I63_13660).
10-Formyltetrahydrofolate <=> Tetrahydrofolate. 10-Formyltetrahydrofolate + 5'-Phosphoribosylglycinamide <=> Tetrahydrofolate + 5'-Phosphoribosyl-N-formylglycinamide (R04325, EC 2.1.2.2). Catalysed by phosphoribosylglycinamide formyltransferase 1: purN.
10-Formyltetrahydrofolate <=> Tetrahydrofolate. 10-Formyltetrahydrofolate + 1-(5'-Phosphoribosyl)-5-amino-4-imidazolecarboxamide <=> Tetrahydrofolate + 1-(5'-Phosphoribosyl)-5-formamido-4-imidazolecarboxamide (R04560, EC 2.1.2.3). Catalysed by phosphoribosylaminoimidazolecarboxamide formyltransferase / IMP cyclohydrolase: purH (K0I63_17620).
Folate => Tetrahydrofolate. Tetrahydrofolate + 2 NAD+ <=> Folate + 2 NADH + 2 H+ (R00937, EC 1.5.1.3). Catalysed by dihydrofolate reductase: folA.
Folate => Tetrahydrofolate. Tetrahydrofolate + 2 NADP+ <=> Folate + 2 NADPH + 2 H+ (R00940, EC 1.5.1.3). Catalysed by dihydrofolate reductase: folA.
Folate <=> Dihydrofolate. Dihydrofolate + NAD+ <=> Folate + NADH + H+ (R02235, EC 1.5.1.3). Catalysed by dihydrofolate reductase: folA.
Folate <=> Dihydrofolate. Dihydrofolate + NADP+ <=> Folate + NADPH + H+ (R02236, EC 1.5.1.3). Catalysed by dihydrofolate reductase: folA.

## Other genes on the map
gcvP (K0I63_15855): aminomethyl-transferring glycine dehydrogenase [K00281; EC 1.4.4.2]
lpdA (K0I63_17705): dihydrolipoyl dehydrogenase [K00382; EC 1.8.1.4]
gcvH (K0I63_15860): glycine cleavage system protein GcvH [K02437]

## Modules complete in this genome
Tetrahydrofolate biosynthesis, GTP => THF (M00126)
C1-unit interconversion, prokaryotes (M00140)
Glycine cleavage system (M00621)
